Organism: Oropetium thomaeum
Source: OthomaeumCyc enzyme list, placed on PMN pathways by enzyme name (computationally predicted pathway/genome database)

Reactions in order:
1. L-glutamate + ATP => γ-L-glutamyl 5-phosphate + ADP (EC 2.7.2.11)
   enzyme: glutamate 5-kinase, encoded by Oropetium_20150105_12781, Oropetium_20150105_04911
2. γ-L-glutamyl 5-phosphate + NADPH + H+ => L-glutamate 5-semialdehyde + phosphate + NADP+ (EC 1.2.1.41)
   enzyme: glutamate-5-semialdehyde dehydrogenase, encoded by Oropetium_20150105_12781, Oropetium_20150105_04911
3. L-ornithine + 2-oxoglutarate => L-glutamate + L-glutamate 5-semialdehyde (EC 2.6.1.13)
   enzyme: ornithine aminotransferase, encoded by Oropetium_20150105_08361
4. L-glutamate 5-semialdehyde <=> H+ + H2O + (S)-1-pyrroline-5-carboxylate (spontaneous)
   follows step 2
5. (S)-1-pyrroline-5-carboxylate + NAD(P)H + 2 H+ => L-proline + NAD(P)+ (EC 1.5.1.2)
   enzyme: pyrroline-5-carboxylate reductase, encoded by Oropetium_20150105_09935

Genes (4): Oropetium_20150105_12781, Oropetium_20150105_04911, Oropetium_20150105_08361, Oropetium_20150105_09935

Pathway name: L-proline biosynthesis III

Identifier: PWY-3341
Pathway class: L-proline Biosynthesis
Evidence in the reference record: experimental
References: PMID 8022935, 1384052, 9576796, 8103048, 15032841, 12602867, 14742440

Summary (from the reference record of this pathway):
In addition to be a major constituent of proteins, proline also acts as an osmotic protectant in bacteria, plants and animals that are under osmotic stress. In Arabidopsis, proline can account for up to 20% of the free amino acid pool after salt stress[PMID 8022935]. There are two alternative routes in proline biosynthesis in higher plants: the ornithine and the glutamate pathways. It is also known that, as in plants, both ornithine and glutamate are precursors of proline biosynthesis in microorganisms and mammals. The plant glutamate pathway differs from that in bacteria and human. In bacteria and human, the conversion of glutamate to glutamate-5-semialdehyde (GSA) is catalyzed by two enzymes via two consecutive reactions, whereas, in higher plants the conversion is catalyzed by a bi-functional enzyme in a single reaction[PMID 1384052]. Many research activities have been devoted to understand the relative contributions of the two alternative pathways to the increased proline accumulations under stress. Measurement of free proline content and gene expression and enzyme activity levels from salt-stress treated plants[PMID 9576796] showed that in young Arabidopsis plants, both the ornithine and the glutamate pathways contribute to the increase of proline level during osmotic stress, whereas, in adult plants, only the glutamate pathway plays an important role in proline accumulation. The decreased ornithine aminotransferase (OAT) and increased pyrroline-5-carboxylate synthetase (P5CS) transcripts level in salt-stressed month bean plants suggested that the glutamate pathway is the major contributor in proline accumulation upon osmotic stress[PMID 8103048]. The same study also found that the glutamate pathway is upregulated under nitrogen limitation, whereas, the ornithine pathway is prominent under high nitrogen input. Studies of transcripts level of P5CS and OAT and their correlations with the free proline content in Medicago, however, suggested that both the ornithine and the glutamate pathways contribute to the osmotic stress-induced proline accumulation[PMID 15032841]. Abscisic acid (ABA) and salt stress stimulate proline biosynthesis in plants[PMID 12602867]. On the other hand, phospholipase D (PLD) was shown a negative regulator of proline biosynthesis in Arabidopsis thaliana[PMID 14742440]. The first reaction catalyzed by P5CS is the rate-limiting step. P5CS is primarily regulated at the transcriptional level[PMID 9351242].
